A KEGG organism pathway
Organism: Maioricimonas rarisocia (Prokaryotes > Bacteria > Planctomycetota > Maioricimonas)
Projected from a reference pathway through KEGG orthologs, so not all of it need apply to this organism.

## Genes
- Mal4_06650: tRNA-Met [K14230]
- Mal4_33210: tRNA-Met [K14230]
- Mal4_40660: tRNA-Met [K14230]
- dnaK_1 (Mal4_05490): Chaperone protein DnaK [K04043]
- dnaK_2 (Mal4_22430): Chaperone protein DnaK [K04043]
- dnaK_3 (Mal4_33490): Chaperone protein DnaK [K04043]
- groL_1 (Mal4_21950): 60 kDa chaperonin [K04077; EC 5.6.1.7]
- groL1 (Mal4_31150): 60 kDa chaperonin 1 [K04077; EC 5.6.1.7]
- groL_2 (Mal4_31170): 60 kDa chaperonin [K04077; EC 5.6.1.7]

Name of this pathway: Integrated stress response (ISR) signaling pathway - Maioricimonas rarisocia
KEGG pathway mri04156
Class: Cellular Processes > Cell growth and death
